Organism: Olea europaea var. sylvestris
Source: Oeuropaea_sylvestrisCyc enzyme list, placed on PMN pathways by enzyme name (computationally predicted pathway/genome database)

Reaction steps:
1. a 2,3,4-saturated (3R)-3-hydroxyacyl-CoA <=> a 2,3,4-saturated (3S)-3-hydroxyacyl-CoA (EC 5.1.2.3)
   enzyme: 3-hydroxybutyryl-CoA epimerase, encoded by Oeu013424.1, Oeu013425.1, Oeu002246.1, Oeu039776.1, Oeu054116.1, Oeu001110.1, Oeu063360.1
2. a 2,3,4-saturated (3R)-3-hydroxyacyl-CoA => a (2E)-2-enoyl-CoA + H2O (EC 4.2.1.119)
   enzyme: D-specific enoyl-CoA hydratase, encoded by Oeu009377.1, Oeu021471.1, Oeu049265.1, Oeu049264.1
3. a (2E,4Z)-2,4-dienoyl-CoA + NADPH + H+ => a (3E)-3-enoyl-CoA + NADP+ (EC 1.3.1.124)
   enzyme: 2,4-dienoyl-CoA reductase, encoded by Oeu043715.1, Oeu034981.1, Oeu019723.1
4. a (3E)-3-enoyl-CoA <=> a (2E)-2-enoyl-CoA (EC 5.3.3.8)
   enzyme: enoyl-CoA isomerase, encoded by Oeu013424.1, Oeu013425.1, Oeu058881.1, Oeu021557.1, Oeu058884.1, Oeu002246.1, Oeu039776.1, Oeu037888.1, Oeu037887.1, Oeu054116.1, Oeu001110.1, Oeu063360.1
5. a (2E)-2-enoyl-CoA + H2O <=> a 2,3,4-saturated (3S)-3-hydroxyacyl-CoA (EC 4.2.1.17)
   enzyme: enoyl-CoA hydratase, encoded by Oeu013424.1, Oeu013425.1, Oeu030219.1, Oeu032549.1, Oeu002246.1, Oeu039776.1, Oeu054116.1, Oeu001110.1, Oeu063360.1
   follows step 2

Genes (21): Oeu013424.1, Oeu013425.1, Oeu002246.1, Oeu039776.1, Oeu054116.1, Oeu001110.1, Oeu063360.1, Oeu009377.1, Oeu021471.1, Oeu049265.1, Oeu049264.1, Oeu043715.1, Oeu034981.1, Oeu019723.1, Oeu058881.1, Oeu021557.1, Oeu058884.1, Oeu037888.1, Oeu037887.1, Oeu030219.1, Oeu032549.1

The pathway described above is: unsaturated, even numbered fatty acid β-oxidation

Identifier: PWY-5138
Synonyms: fatty acid β-oxidation IV (unsaturated, even number)
Pathway class: Fatty Acid Degradation
Evidence in the reference record: computational

Summary (from the reference record of this pathway):
Some of the most prevalent fatty acids in lipid storage tissues, such as linoleate and α-linolenate, contain cis-double bonds on even-numbered carbons. When such fatty acids are processed by the first enzyme of the core β-oxidation pathway, short-chain acyl-CoA oxidase (see fatty acid β-oxidation II (peroxisome)), they are converted into a (2E,4Z)-2,4-dienoyl-CoA. This intermediate cannot proceed directly through the core β-oxidation pathway, and must be processed via either of two alternative routes. In the first route a (2E,4Z)-2,4-dienoyl-CoA enters the so called reductase/isomerase pathway, which involves the enzymes 2,4-dienoyl-CoA reductase and delta-3, delta2-enoyl-CoA isomerase. In this route the dienoyl-CoA is converted to a (2E)-2-enoyl-CoA, which can be processed further by the core β-oxidation pathway. Alternatively, a (2E,4Z)-2,4-dienoyl-CoA can be converted to a (2Z)-2-enoyl-CoA through one more cycle of core beta-oxidation pathway. A cis-2-enoyl-CoA cannot be completely degraded via the core β-oxidation pathway since its hydratation yields a 2,3,4-saturated (3R)-3-hydroxyacyl-CoA which is not a substrate for ENZRXN-12592. Thus, the D-3-hydroxyacyl-CoA enters the so called epimerase pathway that involves converting a 2,3,4-saturated (3R)-3-hydroxyacyl-CoA to a 2,3,4-saturated (3S)-3-hydroxyacyl-CoA by ENZRXN-12606. Alternatively, this conversion can be performed by two stereo-specific enoyl-CoA hydratases. The L-3-hydroxyacyl-CoA then returns to the core β-oxidation pathway for complete degradation. The ENZRXN-12609 and ENZRXN-12606 activities, together with two enzyme activities also found in the core β-oxidation pathway, namely ENZRXN-12601 (2-enoyl-CoA hydratase I) and ENZRXN-12592, are attributed to a single multifunctional protein (MFP). Studies in Cucumis sativus cotyledon suggested the epimerase pathway is much more effective than the reductase/isomerase pathway [PMID 1879422], whereas studies in Arabidopsis thaliana indicated that both pathways have a similar contribution [PMID 11080293].
